Organism: Porphyridium purpureum. Proteins placed by automatic annotation (unreviewed entries).

Sub-pathway: succinate from succinyl-CoA (ligase route)
Step 1 of 1: succinate--CoA ligase (ADP-forming) (EC 6.2.1.5). Genes: FVE85_2874 (A0A5J4YV47), FVE85_7114 (A0A5J4Z651)
  succinate + ATP + CoA = succinyl-CoA + ADP + phosphate [RHEA:17661]

Sub-pathway: fumarate from succinate (eukaryal route)
Step 1 of 1: succinate dehydrogenase (EC 1.3.5.1). Genes: FVE85_4554 (A0A5J4YKZ4), FVE85_3311 (A0A5J4YVX4)
  a quinone + succinate = fumarate + a quinol [RHEA:40523]

Pathway: tricarboxylic acid cycle (carbohydrate metabolism) in Porphyridium purpureum.
